Pathway: Glutathione metabolism - Xenopus tropicalis (tropical clawed frog)
KEGG pathway xtr00480
Organism: Xenopus tropicalis (tropical clawed frog) (Eukaryotes > Animals > Amphibians > Anura)
Genes are placed on KEGG's reference pathway by orthology. The organism may not use every step.
Class: Metabolism > Metabolism of other amino acids

[Glutathione biosynthesis, glutamate => glutathione (module M00118, complete in this genome)]
1. L-Glutamate => gamma-L-Glutamyl-L-cysteine. ATP + L-Glutamate + L-Cysteine <=> ADP + Orthophosphate + gamma-L-Glutamyl-L-cysteine (R00894, EC 6.3.2.2). Catalysed by glutamate---cysteine ligase catalytic subunit: gclc (780264); glutamate---cysteine ligase regulatory subunit: gclm (549290).
2. gamma-L-Glutamyl-L-cysteine => Glutathione. ATP + gamma-L-Glutamyl-L-cysteine + Glycine <=> ADP + Orthophosphate + Glutathione (R00497, EC 6.3.2.3). Catalysed by glutathione synthase: gss (493407).

[Further reactions]
  gamma-L-Glutamyl-L-cysteine => L-Cysteine + 5-Oxoproline. gamma-L-Glutamyl-L-cysteine <=> 5-Oxoproline + L-Cysteine (R02743, EC 4.3.2.9). Catalysed by gamma-glutamylcyclotransferase: ggct (613056).
  5-Oxoproline => L-Glutamate. ATP + 5-Oxoproline + 2 H2O <=> ADP + Orthophosphate + L-Glutamate (R00251, EC 3.5.2.9). Catalysed by 5-oxoprolinase (ATP-hydrolysing): oplah (780345).
  NADPH + Glutathione disulfide => NADP+ + Glutathione. 2 Glutathione + NADP+ <=> Glutathione disulfide + NADPH + H+ (R00115, EC 1.8.1.7). Catalysed by glutathione reductase (NADPH): gsr (100145793).
  Glutathione => Glutathione disulfide. Hydrogen peroxide + 2 Glutathione <=> Glutathione disulfide + 2 H2O (R00274, EC 1.11.1.9). Catalysed by glutathione peroxidase: gpx2 (100145152), gpx8 (100145599), gpx3 (394558), gpx1 (548457), gpx7 (779858).
  Glutathione => Cys-Gly + L-Glutamate. Glutathione + H2O <=> Cys-Gly + L-Glutamate (R00494, EC 3.4.19.13). Catalysed by gamma-glutamyltranspeptidase / glutathione hydrolase: XB5764007 (100493771), ggt6 (100496507), ggt7 (100496833); gamma-glutamyltranspeptidase / glutathione hydrolase / leukotriene-C4 hydrolase: ggt5 (100497518), ggt1 (448376).
  Cys-Gly => Glycine + L-Cysteine. Cys-Gly + H2O <=> L-Cysteine + Glycine (R00899, EC 3.4.11.1, 3.4.11.2). Catalysed by aminopeptidase N: anpep (100492262); cytosol aminopeptidase: lap3 (496537).
  Glutathione + L-Amino acid => (5-L-Glutamyl)-L-amino acid + Cys-Gly. Glutathione + L-Amino acid <=> Cys-Gly + (5-L-Glutamyl)-L-amino acid (R01262, EC 2.3.2.2). Catalysed by gamma-glutamyltranspeptidase / glutathione hydrolase: XB5764007, ggt6, ggt7; gamma-glutamyltranspeptidase / glutathione hydrolase / leukotriene-C4 hydrolase: ggt5, ggt1.
  (5-L-Glutamyl)-L-amino acid <=> 5-Oxoproline + L-Amino acid (R03749, EC 4.3.2.9). Catalysed by gamma-glutamylcyclotransferase: ggct.
  Glutathione => Glutathione disulfide. Insulin + 2 Glutathione <=> Reduced insulin + Glutathione disulfide (R02824, EC 1.8.4.2). Catalysed by protein-disulfide reductase (glutathione): txndc12 (100379783).
  Glutathione => Glutathione disulfide. Lipid hydroperoxide + 2 Glutathione <=> Lipid + Glutathione disulfide + 2 H2O (R03167, EC 1.11.1.12). Catalysed by phospholipid-hydroperoxide glutathione peroxidase: gpx4 (100496541).
  RX + Glutathione => R-S-Glutathione. RX + Glutathione <=> Halide + R-S-Glutathione (R03522, EC 2.5.1.18). Catalysed by glutathione S-transferase: 100127860, 100496158, 100498331, mgst2 (101731146), gstm1 (448387), gstt1 (448525), gsto2 (448662), mgst3 (448730), mgst1 (496690), gstt1l.2 (496693), gsto1 (496704), gsta4 (549430), XB5796436 (734071); prostaglandin-H2 D-isomerase / glutathione transferase: hpgds (448666); glutathione S-transferase kappa 1: gstk1 (496688); glutathione S-transferase P: 100490385, 101730710, gstp1 (549395); glutathione transferase: lancl1 (548800).
  R-S-Glutathione => R-S-Cysteinylglycine + L-Glutamate. R-S-Glutathione + H2O <=> R-S-Cysteinylglycine + L-Glutamate (R03916, EC 2.3.2.2). Catalysed by gamma-glutamyltranspeptidase / glutathione hydrolase: XB5764007, ggt6, ggt7; gamma-glutamyltranspeptidase / glutathione hydrolase / leukotriene-C4 hydrolase: ggt5, ggt1.
  R-S-Cysteinylglycine => S-Substituted L-cysteine + Glycine. R-S-Cysteinylglycine + H2O <=> S-Substituted L-cysteine + Glycine (R04951, EC 3.4.11.1, 3.4.11.2). Catalysed by aminopeptidase N: anpep; cytosol aminopeptidase: lap3.
  S-Substituted L-cysteine + Acetyl-CoA => S-Substituted N-acetyl-L-cysteine. Acetyl-CoA + S-Substituted L-cysteine <=> CoA + S-Substituted N-acetyl-L-cysteine (R04950, EC 2.3.1.80). Catalysed by N-acetyltransferase 8: nat8 (100124951), nat8.7 (100145252), nat8.2 (100489204), nat8.3 (100489358), nat8.5 (100489520), 100489681, nat8b.2 (100489847), nat8.6 (101731538), nat8.4 (493291).
  Glutathione => Glutathione disulfide. Protein dithiol + Glutathione disulfide <=> Protein disulfide + 2 Glutathione (R03915, EC 1.8.4.2). Catalysed by protein-disulfide reductase (glutathione): txndc12.
  Glutathione <=> Cys-Gly + 5-Oxoproline (R11861, EC 4.3.2.7). Catalysed by glutathione-specific gamma-glutamylcyclotransferase: chac1 (100488268), chac2 (549891).
  Glutathione => Glutathione disulfide. 2 Glutathione + ROOH <=> Glutathione disulfide + H2O + ROH (R12578, EC 1.11.1.27). Catalysed by peroxiredoxin 6: prdx6 (394706).
  Spermidine => Spermine. S-Adenosylmethioninamine + Spermidine <=> 5'-Methylthioadenosine + Spermine (R02869, EC 2.5.1.22). Catalysed by spermine synthase: sms (100497747).
  Tryparedoxin => Tryparedoxin disulfide. 2'-Deoxyribonucleoside diphosphate + Tryparedoxin disulfide + H2O <=> Ribonucleoside diphosphate + Tryparedoxin (R08363, EC 1.17.4.1). Catalysed by ribonucleoside-diphosphate reductase subunit M1: rrm1 (100145720); ribonucleoside-diphosphate reductase subunit M2: rrm2b (100144925), rrm2 (394645), rrm2.2 (493274).
  Trypanothione => Trypanothione disulfide. 2'-Deoxyribonucleoside diphosphate + Trypanothione disulfide + H2O <=> Ribonucleoside diphosphate + Trypanothione (R08364, EC 1.17.4.1). Catalysed by ribonucleoside-diphosphate reductase subunit M1: rrm1; ribonucleoside-diphosphate reductase subunit M2: rrm2b, rrm2, rrm2.2.
  NADP+ => NADPH. Isocitrate + NADP+ <=> 2-Oxoglutarate + CO2 + NADPH + H+ (R00267, EC 1.1.1.42). Catalysed by isocitrate dehydrogenase: idh2 (448026), idh1 (448164).
  NADP+ => NADPH. 6-Phospho-D-gluconate + NADP+ <=> D-Ribulose 5-phosphate + CO2 + NADPH + H+ (R01528, EC 1.1.1.44). Catalysed by 6-phosphogluconate dehydrogenase: pgd (100491794).
  NADP+ => NADPH. beta-D-Glucose 6-phosphate + NADP+ <=> D-Glucono-1,5-lactone 6-phosphate + NADPH + H+ (R02736, EC 1.1.1.363, 1.1.1.49). Catalysed by glucose-6-phosphate 1-dehydrogenase: g6pd (550066).
  L-Ornithine => Putrescine. L-Ornithine <=> Putrescine + CO2 (R00670, EC 4.1.1.17). Catalysed by ornithine decarboxylase: 100498433, 100498594, odc1 (448028), azin2 (548747).
  Putrescine => Spermidine. S-Adenosylmethioninamine + Putrescine <=> 5'-Methylthioadenosine + Spermidine (R01920, EC 2.5.1.16). Catalysed by spermidine synthase: srm (100489759).
  Cadaverine => Aminopropylcadaverine. S-Adenosylmethioninamine + Cadaverine <=> 5'-Methylthioadenosine + Aminopropylcadaverine (R08359, EC 2.5.1.16). Catalysed by spermidine synthase: srm.

[Modules complete in this genome]
  Glutathione biosynthesis, glutamate => glutathione (M00118)
